Organism: Cimex lectularius. Proteins placed by automatic annotation (unreviewed entries).

Sub-pathway: glutaryl-CoA from L-lysine
Step 1 of 6: saccharopine dehydrogenase (NAD(+), L-glutamate-forming) (EC 1.5.1.9); saccharopine dehydrogenase (NADP(+), L-lysine-forming) (EC 1.5.1.8). Genes: LOC106664604 (A0A8I6RGN7)
  L-saccharopine + NAD(+) + H2O = (S)-2-amino-6-oxohexanoate + L-glutamate + NADH + H(+) [RHEA:24520]
  L-saccharopine + NADP(+) + H2O = L-lysine + 2-oxoglutarate + NADPH + H(+) [RHEA:19373]

Not placed at a step:
Other members. Genes: 106661052 (A0A8I6R6N6), LOC106666876 (A0A8I6RTH1)

Pathway: L-lysine degradation via saccharopine pathway (amino-acid degradation) in Cimex lectularius.
